L-histidine biosynthesis in Methanoculleus bourgensis MS2

Class: Amino-acid biosynthesis. Proteins placed by automatic annotation (unreviewed entries).

Sub-pathway: L-histidine from 5-phospho-alpha-D-ribose 1-diphosphate
Step 1 of 9: ATP phosphoribosyltransferase (EC 2.4.2.17). Genes: hisG1 (BN140_0888, I7KC26), hisG5 (BN140_2507, I7L1G6)
  1-(5-phospho-beta-D-ribosyl)-ATP + diphosphate = 5-phospho-alpha-D-ribose 1-diphosphate + ATP [RHEA:18473]
Step 2 of 9: phosphoribosyl-ATP diphosphatase (EC 3.6.1.31). Genes: hisE (BN140_0612, I7KY68)
  1-(5-phospho-beta-D-ribosyl)-ATP + H2O = 1-(5-phospho-beta-D-ribosyl)-5'-AMP + diphosphate + H(+) [RHEA:22828]
Step 3 of 9: phosphoribosyl-AMP cyclohydrolase (EC 3.5.4.19). Genes: hisI (BN140_0259, I7LIP7)
  1-(5-phospho-beta-D-ribosyl)-5'-AMP + H2O = 1-(5-phospho-beta-D-ribosyl)-5-[(5-phospho-beta-D-ribosylamino)methylideneamino]imidazole-4-carboxamide [RHEA:20049]
Step 4 of 9: 1-(5-phosphoribosyl)-5-[(5-phosphoribosylamino)methylideneamino]imidazole-4-carboxamide isomerase (EC 5.3.1.16). Genes: hisA (BN140_0887, I7KYM4)
  1-(5-phospho-beta-D-ribosyl)-5-[(5-phospho-beta-D-ribosylamino)methylideneamino]imidazole-4-carboxamide = 5-[(5-phospho-1-deoxy-D-ribulos-1-ylimino)methylamino]-1-(5-phospho-beta-D-ribosyl)imidazole-4-carboxamide [RHEA:15469]
Step 5 of 9: imidazole glycerol-phosphate synthase (EC 4.3.2.10). Genes: hisF (BN140_1707, I7L027)
  5-[(5-phospho-1-deoxy-D-ribulos-1-ylimino)methylamino]-1-(5-phospho-beta-D-ribosyl)imidazole-4-carboxamide + L-glutamine = D-erythro-1-(imidazol-4-yl)glycerol 3-phosphate + 5-amino-1-(5-phospho-beta-D-ribosyl)imidazole-4-carboxamide + L-glutamate + H(+) [RHEA:24793]
Step 5 of 9: imidazole glycerol-phosphate synthase (EC 4.3.2.10); glutaminase (EC 3.5.1.2). Genes: hisH (BN140_2191, I7LNI2)
  5-[(5-phospho-1-deoxy-D-ribulos-1-ylimino)methylamino]-1-(5-phospho-beta-D-ribosyl)imidazole-4-carboxamide + L-glutamine = D-erythro-1-(imidazol-4-yl)glycerol 3-phosphate + 5-amino-1-(5-phospho-beta-D-ribosyl)imidazole-4-carboxamide + L-glutamate + H(+) [RHEA:24793]
  L-glutamine + H2O = L-glutamate + NH4(+) [RHEA:15889]
Step 6 of 9: imidazoleglycerol-phosphate dehydratase (EC 4.2.1.19). Genes: hisB (BN140_0886, I7LM01)
  D-erythro-1-(imidazol-4-yl)glycerol 3-phosphate = 3-(imidazol-4-yl)-2-oxopropyl phosphate + H2O [RHEA:11040]
Step 7 of 9: histidinol-phosphate transaminase (EC 2.6.1.9). Genes: hisC1 (BN140_0483, I7KBF7)
  L-histidinol phosphate + 2-oxoglutarate = 3-(imidazol-4-yl)-2-oxopropyl phosphate + L-glutamate [RHEA:23744]
Step 9 of 9: histidinol dehydrogenase (EC 1.1.1.23). Genes: hisD (BN140_0503, I7KBH1)
  L-histidinol + 2 NAD(+) + H2O = L-histidine + 2 NADH + 3 H(+) [RHEA:20641]
